# Glycolysis / Gluconeogenesis - Mycobacteroides salmoniphilum
KEGG pathway msal00010
Organism: Mycobacteroides salmoniphilum (Prokaryotes > Bacteria > Actinomycetota > Mycobacteroides)
The steps and any description are KEGG's general ones. This genome's genes are matched to them by orthology.
Class: Metabolism > Carbohydrate metabolism

Glycolysis is the process of converting glucose into pyruvate and generating small amounts of ATP (energy) and NADH (reducing power). It is a central pathway that produces important precursor metabolites: six-carbon compounds of glucose-6P and fructose-6P and three-carbon compounds of glycerone-P, glyceraldehyde-3P, glycerate-3P, phosphoenolpyruvate, and pyruvate. Acetyl-CoA, another important precursor metabolite, is produced by oxidative decarboxylation of pyruvate. When the enzyme genes of this pathway are examined in completely sequenced genomes, the reaction steps of three-carbon compounds from glycerone-P to pyruvate form a conserved core module, which is found in almost all organisms and which sometimes contains operon structures in bacterial genomes. Gluconeogenesis is a synthesis pathway of glucose from noncarbohydrate precursors. It is essentially a reversal of glycolysis with minor variations of alternative paths.

[Glycolysis (Embden-Meyerhof pathway), glucose => pyruvate (module M00001, complete in this genome)]
Step 1: alpha-D-Glucose => alpha-D-Glucose 6-phosphate. Polyphosphate + alpha-D-Glucose <=> Polyphosphate + alpha-D-Glucose 6-phosphate (R02189, EC 2.7.1.63). Catalysed by polyphosphate glucokinase: ppgK (DSM43276_02788).
Step 2: alpha-D-Glucose 6-phosphate <=> D-Fructose 6-phosphate (R13199, EC 5.3.1.9). Catalysed by glucose-6-phosphate isomerase: pgi (DSM43276_00925).
Step 3: D-Fructose 6-phosphate => D-Fructose 1,6-bisphosphate. ATP + D-Fructose 6-phosphate <=> ADP + D-Fructose 1,6-bisphosphate (R00756, EC 2.7.1.11). Catalysed by ATP-dependent phosphofructokinase / diphosphate-dependent phosphofructokinase: pfkA (DSM43276_03127).
Step 4: D-Fructose 1,6-bisphosphate <=> Glycerone phosphate + D-Glyceraldehyde 3-phosphate (R01068, EC 4.1.2.13). Catalysed by fructose-bisphosphate aldolase, class II: fba (DSM43276_04144).
Step 5: Glycerone phosphate <=> D-Glyceraldehyde 3-phosphate. D-Glyceraldehyde 3-phosphate <=> Glycerone phosphate (R01015, EC 5.3.1.1). Catalysed by triosephosphate isomerase (TIM): tpiA (DSM43276_02475).
Step 6: D-Glyceraldehyde 3-phosphate <=> 3-Phospho-D-glyceroyl phosphate. D-Glyceraldehyde 3-phosphate + Orthophosphate + NAD+ <=> 3-Phospho-D-glyceroyl phosphate + NADH + H+ (R01061, EC 1.2.1.12). Catalysed by glyceraldehyde 3-phosphate dehydrogenase (phosphorylating): gapA (DSM43276_02477).
Step 7: 3-Phospho-D-glyceroyl phosphate <=> 3-Phospho-D-glycerate. ATP + 3-Phospho-D-glycerate <=> ADP + 3-Phospho-D-glyceroyl phosphate (R01512, EC 2.7.2.3). Catalysed by phosphoglycerate kinase: pgk (DSM43276_02476).
Step 8: 3-Phospho-D-glycerate <=> 2-Phospho-D-glycerate. 2-Phospho-D-glycerate <=> 3-Phospho-D-glycerate (R01518, EC 5.4.2.11). Catalysed by 2,3-bisphosphoglycerate-dependent phosphoglycerate mutase: gpmA (DSM43276_03869).
Step 9: 2-Phospho-D-glycerate <=> Phosphoenolpyruvate. 2-Phospho-D-glycerate <=> Phosphoenolpyruvate + H2O (R00658, EC 4.2.1.11). Catalysed by enolase 1/2/3: eno_1 (DSM43276_00262), eno_2 (DSM43276_01021).
Step 10: Phosphoenolpyruvate => Pyruvate. ATP + Pyruvate <=> ADP + Phosphoenolpyruvate (R00200, EC 2.7.1.40). Catalysed by pyruvate kinase: pyk (DSM43276_02341).

[Pyruvate oxidation, pyruvate => acetyl-CoA (module M00307, complete in this genome)]
Step 1: Pyruvate + Thiamin diphosphate => 2-(alpha-Hydroxyethyl)thiamine diphosphate. Pyruvate + Thiamin diphosphate <=> 2-(alpha-Hydroxyethyl)thiamine diphosphate + CO2 (R00014, EC 1.2.4.1). Catalysed by pyruvate dehydrogenase E1 component: aceE (DSM43276_01640).
Step 2: 2-(alpha-Hydroxyethyl)thiamine diphosphate + Enzyme N6-(lipoyl)lysine <=> [Dihydrolipoyllysine-residue acetyltransferase] S-acetyldihydrolipoyllysine + Thiamin diphosphate (R03270, EC 1.2.4.1). Catalysed by pyruvate dehydrogenase E1 component: aceE.
Step 3: [Dihydrolipoyllysine-residue acetyltransferase] S-acetyldihydrolipoyllysine <=> Acetyl-CoA + Enzyme N6-(dihydrolipoyl)lysine. Acetyl-CoA + Enzyme N6-(dihydrolipoyl)lysine <=> CoA + [Dihydrolipoyllysine-residue acetyltransferase] S-acetyldihydrolipoyllysine (R02569, EC 2.3.1.12). Catalysed by pyruvate dehydrogenase E2 component (dihydrolipoyllysine-residue acetyltransferase): aceF (DSM43276_01737).
Alternative to steps 1-3: Pyruvate => Acetyl-CoA. Pyruvate + CoA + NAD+ <=> Acetyl-CoA + CO2 + NADH + H+ (R00209, EC 1.2.1.104). Catalysed by pyruvate dehydrogenase E1 component: aceE; dihydrolipoyl dehydrogenase: lpdC (DSM43276_03969); pyruvate dehydrogenase E2 component (dihydrolipoyllysine-residue acetyltransferase): aceF. Alternatively: 2 Reduced ferredoxin + Acetyl-CoA + CO2 + 2 H+ <=> 2 Oxidized ferredoxin + Pyruvate + CoA (R01196, EC 1.2.7.11). Catalysed by 2-oxoglutarate/2-oxoacid ferredoxin oxidoreductase subunit alpha: korA (DSM43276_01455); 2-oxoglutarate/2-oxoacid ferredoxin oxidoreductase subunit beta: korB (DSM43276_01456).
Step 4: Enzyme N6-(dihydrolipoyl)lysine <=> Enzyme N6-(lipoyl)lysine. Enzyme N6-(dihydrolipoyl)lysine + NAD+ <=> Enzyme N6-(lipoyl)lysine + NADH + H+ (R07618, EC 1.8.1.4). Catalysed by dihydrolipoyl dehydrogenase: lpdC.

[Further reactions]
D-Fructose 1,6-bisphosphate => D-Fructose 6-phosphate. D-Fructose 1,6-bisphosphate + H2O <=> D-Fructose 6-phosphate + Orthophosphate (R00762, EC 3.1.3.11). Catalysed by fructose-1,6-bisphosphatase II: glpX (DSM43276_01112); fructose-bisphosphatase: pspA_3 (DSM43276_03359).
alpha-D-Glucose 6-phosphate <=> beta-D-Glucose 6-phosphate (R02739, EC 5.3.1.9). Catalysed by glucose-6-phosphate isomerase: pgi.
alpha-D-Glucose 6-phosphate <=> beta-D-Fructose 6-phosphate (R02740, EC 5.3.1.9). Catalysed by glucose-6-phosphate isomerase: pgi.
D-Fructose 6-phosphate <=> D-Fructose 1,6-bisphosphate. Diphosphate + D-Fructose 6-phosphate <=> Orthophosphate + D-Fructose 1,6-bisphosphate (R00764, EC 2.7.1.90). Catalysed by ATP-dependent phosphofructokinase / diphosphate-dependent phosphofructokinase: pfkA.
Ethanol <=> Acetaldehyde. Ethanol + NADP+ <=> Acetaldehyde + NADPH + H+ (R00746, EC 1.1.1.2). Catalysed by alcohol dehydrogenase (NADP+): adhC2_1 (DSM43276_01374).
Ethanol <=> Acetaldehyde. Ethanol + NAD+ <=> Acetaldehyde + NADH + H+ (R00754, EC 1.1.1.1). Catalysed by S-(hydroxymethyl)glutathione dehydrogenase / alcohol dehydrogenase: DSM43276_04401; alcohol dehydrogenase, propanol-preferring: adh_2 (DSM43276_02293), adhT (DSM43276_04508).

[Compounds on the reference map, across all species]
Pyruvate; Acetyl-CoA; D-Glucose; Acetate; Oxaloacetate; Thiamin diphosphate; Phosphoenolpyruvate; Acetaldehyde; D-Fructose 6-phosphate; D-Glucose 1-phosphate; Glycerone phosphate; D-Glyceraldehyde 3-phosphate; (S)-Lactate; 3-Phospho-D-glycerate; beta-D-Glucose; 3-Phospho-D-glyceroyl phosphate; alpha-D-Glucose; D-Fructose 1,6-bisphosphate; Ethanol; 2-Phospho-D-glycerate; alpha-D-Glucose 6-phosphate; 2,3-Bisphospho-D-glycerate; beta-D-Glucose 6-phosphate; Salicin; 2-(alpha-Hydroxyethyl)thiamine diphosphate; Arbutin; Arbutin 6-phosphate; Salicin 6-phosphate; Enzyme N6-(lipoyl)lysine; Enzyme N6-(dihydrolipoyl)lysine; [Dihydrolipoyllysine-residue acetyltransferase] S-acetyldihydrolipoyllysine

[Modules complete in this genome]
Glycolysis, core module involving three-carbon compounds (M00002)
Gluconeogenesis, oxaloacetate => fructose-6P (M00003)
Glycolysis (Embden-Meyerhof pathway), glucose => pyruvate (M00001)
Pyruvate oxidation, pyruvate => acetyl-CoA (M00307)

[Related pathways]
Citrate cycle (TCA cycle); Pentose phosphate pathway; Starch and sucrose metabolism; Pyruvate metabolism; Propanoate metabolism
